Organism: Solanum lycopersicum
Source: MapMan bin assignment (MapMan store resource 539)

Genes assigned to this bin (7):
- Solyc05g013180
- PHO1-1 (phosphate transporter PHO1-1)
- PHO1-6 (phosphate transporter PHO1-6)
- PHO1-3 (phosphate transporter PHO1-3)
- Solyc02g088240
- Solyc08g068240
- PHO1-5 (phosphate transporter PHO1-5)

MapMan bin: Nutrient uptake > phosphorus assimilation > phosphate uptake > phosphate transporter (PHO1)
Identifier: 25.3.2.2
Parent bin: Nutrient uptake > phosphorus assimilation > phosphate uptake
